Pathway: Monobactam biosynthesis - Ancylobacter novellus
KEGG pathway sno00261
Organism: Ancylobacter novellus (Prokaryotes > Bacteria > Alphaproteobacteria > Ancylobacter)
Projected from a reference pathway through KEGG orthologs, so not all of it need apply to this organism.
Class: Metabolism > Biosynthesis of other secondary metabolites

Reactions:
* L-Aspartate => 4-Phospho-L-aspartate. ATP + L-Aspartate <=> ADP + 4-Phospho-L-aspartate (R00480, EC 2.7.2.4). Catalysed by aspartate kinase: Snov_2723.
* Sulfate => Adenylyl sulfate. ATP + Sulfate <=> Diphosphate + Adenylyl sulfate (R00529, EC 2.7.7.4). Catalysed by bifunctional enzyme CysN/CysC: Snov_3279; sulfate adenylyltransferase subunit 2: Snov_3280.
* Pyruvate + L-Aspartate 4-semialdehyde => (2S,4S)-4-Hydroxy-2,3,4,5-tetrahydrodipicolinate. L-Aspartate 4-semialdehyde + Pyruvate <=> (2S,4S)-4-Hydroxy-2,3,4,5-tetrahydrodipicolinate + H2O (R10147, EC 4.3.3.7). Catalysed by 4-hydroxy-tetrahydrodipicolinate synthase: Snov_0175, Snov_1623, Snov_1921, Snov_2522, Snov_2718.
* (2S,4S)-4-Hydroxy-2,3,4,5-tetrahydrodipicolinate => 2,3,4,5-Tetrahydrodipicolinate. 2,3,4,5-Tetrahydrodipicolinate + NAD+ + H2O <=> (2S,4S)-4-Hydroxy-2,3,4,5-tetrahydrodipicolinate + NADH + H+ (R04198, EC 1.17.1.8). Catalysed by 4-hydroxy-tetrahydrodipicolinate reductase: Snov_0325, Snov_3158.
* (2S,4S)-4-Hydroxy-2,3,4,5-tetrahydrodipicolinate => 2,3,4,5-Tetrahydrodipicolinate. 2,3,4,5-Tetrahydrodipicolinate + NADP+ + H2O <=> (2S,4S)-4-Hydroxy-2,3,4,5-tetrahydrodipicolinate + NADPH + H+ (R04199, EC 1.17.1.8). Catalysed by 4-hydroxy-tetrahydrodipicolinate reductase: Snov_0325, Snov_3158.
* (S)-4-Hydroxymandelate => 4-Hydroxyphenylglyoxylate. (S)-4-Hydroxymandelate + Oxygen <=> 4-Hydroxyphenylglyoxylate + Hydrogen peroxide (R06633, EC 1.1.3.46). Catalysed by 4-hydroxymandelate oxidase: Snov_2512.

Other genes on the map:
* Snov_2825: aspartate-semialdehyde dehydrogenase [K00133; EC 1.2.1.11]
